Cell Envelope Biosynthesis in Moritella viscosa
Subsystem of EMBL GEMs Moritella viscosa, a genome-scale metabolic model of Moritella viscosa. It holds 104 reactions and 43 genes.
The model file names no subsystems; reactions are grouped by the subsystem or pathway that their identifiers have in BiGG, VMH, KEGG or MetaCyc, so a group may be only a fragment of its pathway.

1. 3-oxoacyl-[acyl-carrier-protein] reductase (n-C4:0) (3OAR40), EC 1.1.1.100
   Acetoacetyl-ACP + H+ + Nicotinamide adenine dinucleotide phosphate - reduced <=> (3R)-3-Hydroxyacyl-[acyl-carrier protein] + Nicotinamide adenine dinucleotide phosphate  (cytosol)
   Genes: WP_045109720.1 or BT797_RS20150 [WP_045110299_1] or fabG [WP_045110346_1]

2. 3-hydroxyacyl-[acyl-carrier-protein] dehydratase (n-C4:0) (3HAD40), EC 4.2.1.58
   (3R)-3-Hydroxyacyl-[acyl-carrier protein] => But-2-enoyl-[acyl-carrier protein] + H2O  (cytosol)
   Genes: WP_045110382.1 or fabZ [WP_045111813_1]

3. Enoyl-[acyl-carrier-protein] reductase (NADH) (n-C4:0) (EAR40x), EC 2.3.1.-
   But-2-enoyl-[acyl-carrier protein] + H+ + Nicotinamide adenine dinucleotide - reduced => Butyryl-ACP (n-C4:0ACP) + Nicotinamide adenine dinucleotide  (cytosol)

4. 3-oxoacyl-[acyl-carrier-protein] synthase (n-C6:0) (3OAS60), EC 2.3.1.86
   Butyryl-ACP (n-C4:0ACP) + H+ + Malonyl-[acyl-carrier protein] => 3-Oxohexanoyl-[acyl-carrier protein] + Acyl carrier protein + CO2  (cytosol)
   Genes: WP_045109818.1 or WP_045109820.1 or fabF [WP_045110348_1] or WP_045111112.1 or WP_045111513.1

5. 3-oxoacyl-[acyl-carrier-protein] reductase (n-C6:0) (3OAR60), EC 2.3.1.86
   3-Oxohexanoyl-[acyl-carrier protein] + H+ + Nicotinamide adenine dinucleotide phosphate - reduced <=> (R)-3-Hydroxyhexanoyl-[acyl-carrier protein] + Nicotinamide adenine dinucleotide phosphate  (cytosol)
   Genes: WP_045109720.1 or BT797_RS20150 [WP_045110299_1] or fabG [WP_045110346_1]

6. 3-hydroxyacyl-[acyl-carrier-protein] dehydratase (n-C6:0) (3HAD60), EC 4.2.1.59
   (R)-3-Hydroxyhexanoyl-[acyl-carrier protein] => H2O + Trans-Hex-2-enoyl-[acyl-carrier protein]  (cytosol)
   Genes: WP_045110382.1 or fabZ [WP_045111813_1]

7. Enoyl-[acyl-carrier-protein] reductase (NADH) (n-C6:0) (EAR60x), EC 2.3.1.-
   H+ + Nicotinamide adenine dinucleotide - reduced + Trans-Hex-2-enoyl-[acyl-carrier protein] => Hexanoyl-ACP (n-C6:0ACP) + Nicotinamide adenine dinucleotide  (cytosol)

8. 3-oxoacyl-[acyl-carrier-protein] synthase (n-C8:0) (3OAS80), EC 2.3.1.86
   H+ + Hexanoyl-ACP (n-C6:0ACP) + Malonyl-[acyl-carrier protein] => 3-Oxooctanoyl-[acyl-carrier protein] + Acyl carrier protein + CO2  (cytosol)
   Genes: WP_045109818.1 or WP_045109820.1 or fabF [WP_045110348_1] or WP_045111112.1 or WP_045111513.1

9. 3-oxoacyl-[acyl-carrier-protein] reductase (n-C8:0) (3OAR80), EC 2.3.1.86
   3-Oxooctanoyl-[acyl-carrier protein] + H+ + Nicotinamide adenine dinucleotide phosphate - reduced <=> (R)-3-Hydroxyoctanoyl-[acyl-carrier protein] + Nicotinamide adenine dinucleotide phosphate  (cytosol)
   Genes: WP_045109720.1 or BT797_RS20150 [WP_045110299_1] or fabG [WP_045110346_1]

10. 3-hydroxyacyl-[acyl-carrier-protein] dehydratase (n-C8:0) (3HAD80), EC 4.2.1.59
   (R)-3-Hydroxyoctanoyl-[acyl-carrier protein] => H2O + Trans-Oct-2-enoyl-[acyl-carrier protein]  (cytosol)
   Genes: WP_045110382.1 or fabZ [WP_045111813_1]

11. Enoyl-[acyl-carrier-protein] reductase (NADH) (n-C8:0) (EAR80x), EC 2.3.1.-
   H+ + Nicotinamide adenine dinucleotide - reduced + Trans-Oct-2-enoyl-[acyl-carrier protein] => Nicotinamide adenine dinucleotide + Octanoyl-ACP (n-C8:0ACP)  (cytosol)

12. 3-oxoacyl-[acyl-carrier-protein] synthase (n-C10:0) (3OAS100), EC 2.3.1.86
   H+ + Malonyl-[acyl-carrier protein] + Octanoyl-ACP (n-C8:0ACP) => 3-Oxodecanoyl-[acyl-carrier protein] + Acyl carrier protein + CO2  (cytosol)
   Genes: WP_045109818.1 or WP_045109820.1 or fabF [WP_045110348_1] or WP_045111112.1 or WP_045111513.1

13. 3-oxoacyl-[acyl-carrier-protein] reductase (n-C10:0) (3OAR100), EC 2.3.1.86
   3-Oxodecanoyl-[acyl-carrier protein] + H+ + Nicotinamide adenine dinucleotide phosphate - reduced <=> (R)-3-Hydroxydecanoyl-[acyl-carrier protein] + Nicotinamide adenine dinucleotide phosphate  (cytosol)
   Genes: WP_045109720.1 or BT797_RS20150 [WP_045110299_1] or fabG [WP_045110346_1]

14. 3-hydroxyacyl-[acyl-carrier-protein] dehydratase (n-C10:0) (3HAD100), EC 4.2.1.59
   (R)-3-Hydroxydecanoyl-[acyl-carrier protein] => H2O + Trans-Dec-2-enoyl-[acyl-carrier protein]  (cytosol)
   Genes: WP_045110382.1 or fabZ [WP_045111813_1]

15. Enoyl-[acyl-carrier-protein] reductase (NADPH) (n-C10:0) (EAR100y), EC 2.3.1.86
   H+ + Nicotinamide adenine dinucleotide phosphate - reduced + Trans-Dec-2-enoyl-[acyl-carrier protein] => Decanoyl-ACP (n-C10:0ACP) + Nicotinamide adenine dinucleotide phosphate  (cytosol)

16. 3-oxoacyl-[acyl-carrier-protein] synthase (n-C12:0) (3OAS120), EC 2.3.1.86
   Decanoyl-ACP (n-C10:0ACP) + H+ + Malonyl-[acyl-carrier protein] => 3-Oxododecanoyl-[acyl-carrier protein] + Acyl carrier protein + CO2  (cytosol)
   Genes: WP_045109818.1 or WP_045109820.1 or fabF [WP_045110348_1] or WP_045111112.1 or WP_045111513.1

17. 3-oxoacyl-[acyl-carrier-protein] reductase (n-C12:0) (3OAR120), EC 2.3.1.86
   3-Oxododecanoyl-[acyl-carrier protein] + H+ + Nicotinamide adenine dinucleotide phosphate - reduced <=> (R)-3-Hydroxydodecanoyl-[acyl-carrier protein] + Nicotinamide adenine dinucleotide phosphate  (cytosol)
   Genes: WP_045109720.1 or BT797_RS20150 [WP_045110299_1] or fabG [WP_045110346_1]

18. 3-hydroxyacyl-[acyl-carrier-protein] dehydratase (n-C12:0) (3HAD120), EC 4.2.1.59
   (R)-3-Hydroxydodecanoyl-[acyl-carrier protein] => H2O + Trans-Dodec-2-enoyl-[acyl-carrier protein]  (cytosol)
   Genes: WP_045110382.1 or fabZ [WP_045111813_1]

19. Enoyl-[acyl-carrier-protein] reductase (NADPH) (n-C12:0) (EAR120y), EC 2.3.1.86
   H+ + Nicotinamide adenine dinucleotide phosphate - reduced + Trans-Dodec-2-enoyl-[acyl-carrier protein] => Dodecanoyl-ACP (n-C12:0ACP) + Nicotinamide adenine dinucleotide phosphate  (cytosol)

20. 3-oxoacyl-[acyl-carrier-protein] synthase (n-C14:0) (3OAS140), EC 2.3.1.86
   Dodecanoyl-ACP (n-C12:0ACP) + H+ + Malonyl-[acyl-carrier protein] => 3-Oxotetradecanoyl-[acyl-carrier protein] + Acyl carrier protein + CO2  (cytosol)
   Genes: WP_045109818.1 or WP_045109820.1 or fabF [WP_045110348_1] or WP_045111112.1 or WP_045111513.1

21. 3-oxoacyl-[acyl-carrier-protein] reductase (n-C14:0) (3OAR140), EC 2.3.1.86
   3-Oxotetradecanoyl-[acyl-carrier protein] + H+ + Nicotinamide adenine dinucleotide phosphate - reduced <=> (R)-3-Hydroxytetradecanoyl-[acyl-carrier protein] + Nicotinamide adenine dinucleotide phosphate  (cytosol)
   Genes: WP_045109720.1 or BT797_RS20150 [WP_045110299_1] or fabG [WP_045110346_1]

22. 3-hydroxyacyl-[acyl-carrier-protein] dehydratase (n-C14:0) (3HAD140), EC 4.2.1.59
   (R)-3-Hydroxytetradecanoyl-[acyl-carrier protein] => H2O + Trans-Tetradec-2-enoyl-[acyl-carrier protein]  (cytosol)
   Genes: WP_045110382.1 or fabZ [WP_045111813_1]

23. Enoyl-[acyl-carrier-protein] reductase (NADPH) (n-C14:0) (EAR140y), EC 2.3.1.86
   H+ + Nicotinamide adenine dinucleotide phosphate - reduced + Trans-Tetradec-2-enoyl-[acyl-carrier protein] => Myristoyl-ACP (n-C14:0ACP) + Nicotinamide adenine dinucleotide phosphate  (cytosol)

24. 3-oxoacyl-[acyl-carrier-protein] synthase (n-C16:0) (3OAS160), EC 2.3.1.86
   H+ + Malonyl-[acyl-carrier protein] + Myristoyl-ACP (n-C14:0ACP) => 3-Oxohexadecanoyl-[acyl-carrier protein] + Acyl carrier protein + CO2  (cytosol)
   Genes: WP_045109818.1 or WP_045109820.1 or fabF [WP_045110348_1] or WP_045111112.1 or WP_045111513.1

25. 3-oxoacyl-[acyl-carrier-protein] reductase (n-C16:0) (3OAR160), EC 2.3.1.86
   3-Oxohexadecanoyl-[acyl-carrier protein] + H+ + Nicotinamide adenine dinucleotide phosphate - reduced <=> R-3-hydroxypalmitoyl-[acyl-carrier protein] + Nicotinamide adenine dinucleotide phosphate  (cytosol)
   Genes: WP_045109720.1 or BT797_RS20150 [WP_045110299_1] or fabG [WP_045110346_1]

26. 3-hydroxyacyl-[acyl-carrier-protein] dehydratase (n-C16:0) (3HAD160), EC 4.2.1.59
   R-3-hydroxypalmitoyl-[acyl-carrier protein] => H2O + Trans-Hexadec-2-enoyl-[acyl-carrier protein]  (cytosol)
   Genes: WP_045110382.1 or fabZ [WP_045111813_1]

27. Enoyl-[acyl-carrier-protein] reductase (NADH) (n-C16:0) (EAR160x), EC 1.3.1.9
   H+ + Nicotinamide adenine dinucleotide - reduced + Trans-Hexadec-2-enoyl-[acyl-carrier protein] => Nicotinamide adenine dinucleotide + Palmitoyl-ACP (n-C16:0ACP)  (cytosol)

28. 3-oxoacyl-[acyl-carrier-protein] synthase (n-C18:0) (3OAS180), EC 2.3.1.41
   H+ + Malonyl-[acyl-carrier protein] + Palmitoyl-ACP (n-C16:0ACP) => 3-Oxooctadecanoyl-[acyl-carrier protein] + Acyl carrier protein + CO2  (cytosol)
   Genes: WP_045109818.1 or WP_045109820.1 or fabF [WP_045110348_1] or WP_045111112.1 or WP_045111513.1

29. 3-oxoacyl-[acyl-carrier-protein] reductase (n-C18:0) (3OAR180), EC 1.1.1.100
   3-Oxooctadecanoyl-[acyl-carrier protein] + H+ + Nicotinamide adenine dinucleotide phosphate - reduced <=> (R)-3-Hydroxyoctadecanoyl-[acyl-carrier protein] + Nicotinamide adenine dinucleotide phosphate  (cytosol)
   Genes: WP_045109720.1 or BT797_RS20150 [WP_045110299_1] or fabG [WP_045110346_1]

30. 3-hydroxyacyl-[acyl-carrier-protein] dehydratase (n-C18:0) (3HAD180), EC 4.2.1.61
   (R)-3-Hydroxyoctadecanoyl-[acyl-carrier protein] => H2O + Trans-octadec-2-enoyl-[acyl-carrier protein]  (cytosol)
   Genes: WP_045110382.1 or fabZ [WP_045111813_1]

31. Enoyl-[acyl-carrier-protein] reductase (NADPH) (n-C18:0) (EAR180y), EC 1.3.1.10
   H+ + Nicotinamide adenine dinucleotide phosphate - reduced + Trans-octadec-2-enoyl-[acyl-carrier protein] => Nicotinamide adenine dinucleotide phosphate + Octadecanoyl-ACP (n-C18:0ACP)  (cytosol)

32. Acyl-[acyl-carrier-protein] synthetase  (n-C14:1) (AACPS2), EC 6.2.1.20
   Acyl carrier protein + ATP + Tetradecenoate (n-C14:1) => AMP + Diphosphate + Cis-tetradec-7-enoyl-[acyl-carrier protein] (n-C14:1)  (cytosol)

33. 3-oxoacyl-[acyl-carrier-protein] synthase (n-C16:1) (3OAS161), EC 2.3.1.41
   H+ + Malonyl-[acyl-carrier protein] + Cis-tetradec-7-enoyl-[acyl-carrier protein] (n-C14:1) => 3-oxo-cis-palm-9-eoyl-[acyl-carrier protein] + Acyl carrier protein + CO2  (cytosol)
   Genes: WP_045109818.1 or WP_045109820.1 or WP_045111112.1 or WP_045111513.1

34. 3-oxoacyl-[acyl-carrier-protein] reductase (n-C16:1) (3OAR161), EC 1.1.1.100
   3-oxo-cis-palm-9-eoyl-[acyl-carrier protein] + H+ + Nicotinamide adenine dinucleotide phosphate - reduced => (R)-3-hydroxy-cis-palm-9-eoyl-[acyl-carrier protein] + Nicotinamide adenine dinucleotide phosphate  (cytosol)
   Genes: WP_045109720.1 or BT797_RS20150 [WP_045110299_1] or fabG [WP_045110346_1]

35. 3-hydroxyacyl-[acyl-carrier-protein] dehydratase (n-C16:1) (3HAD161), EC 4.2.1.61
   (R)-3-hydroxy-cis-palm-9-eoyl-[acyl-carrier protein] => H2O + Trans-3-cis-9-palmitoleoyl-[acyl-carrier protein]  (cytosol)
   Genes: WP_045110382.1 or fabZ [WP_045111813_1]

36. Enoyl-[acyl-carrier-protein] reductase (NADPH) (n-C16:1) (EAR161y), EC 1.3.1.10
   H+ + Nicotinamide adenine dinucleotide phosphate - reduced + Trans-3-cis-9-palmitoleoyl-[acyl-carrier protein] => Cis-hexadec-9-enoyl-[acyl-carrier protein] (n-C16:1) + Nicotinamide adenine dinucleotide phosphate  (cytosol)

37. 3-oxoacyl-[acyl-carrier-protein] synthase (n-C18:1) (3OAS181), EC 2.3.1.179
   H+ + Cis-hexadec-9-enoyl-[acyl-carrier protein] (n-C16:1) + Malonyl-[acyl-carrier protein] => 3-oxo-cis-vacc-11-enoyl-[acyl-carrier protein] + Acyl carrier protein + CO2  (cytosol)
   Genes: WP_045109818.1 or WP_045109820.1 or fabF [WP_045110348_1] or WP_045111112.1 or WP_045111513.1

38. 3-oxoacyl-[acyl-carrier-protein] reductase (n-C18:1) (3OAR181), EC 1.1.1.100
   3-oxo-cis-vacc-11-enoyl-[acyl-carrier protein] + H+ + Nicotinamide adenine dinucleotide phosphate - reduced => (R)-3-hydroxy-cis-vacc-11-enoyl-[acyl-carrier protein] + Nicotinamide adenine dinucleotide phosphate  (cytosol)
   Genes: WP_045109720.1 or BT797_RS20150 [WP_045110299_1] or fabG [WP_045110346_1]

39. 3-hydroxyacyl-[acyl-carrier-protein] dehydratase (n-C18:1) (3HAD181), EC 4.2.1.61
   (R)-3-hydroxy-cis-vacc-11-enoyl-[acyl-carrier protein] => H2O + Trans-3-cis-11-vacceoyl-[acyl-carrier protein]  (cytosol)
   Genes: WP_045110382.1 or fabZ [WP_045111813_1]

40. Enoyl-[acyl-carrier-protein] reductase (NADPH) (n-C18:1) (EAR181y), EC 1.3.1.10
   H+ + Nicotinamide adenine dinucleotide phosphate - reduced + Trans-3-cis-11-vacceoyl-[acyl-carrier protein] => Nicotinamide adenine dinucleotide phosphate + Cis-octadec-11-enoyl-[acyl-carrier protein] (n-C18:1)  (cytosol)

41. Acyl-[acyl-carrier-protein] synthetase  (n-C16:0) (AACPS3), EC 6.2.1.20
   Acyl carrier protein + ATP + Hexadecanoate (n-C16:0) => AMP + Palmitoyl-ACP (n-C16:0ACP) + Diphosphate  (cytosol)

42. Acyl-[acyl-carrier-protein] synthetase  (n-C16:1) (AACPS4)
   Acyl carrier protein + ATP + Hexadecenoate (n-C16:1) => AMP + Cis-hexadec-9-enoyl-[acyl-carrier protein] (n-C16:1) + Diphosphate  (cytosol)

43. Acyl-[acyl-carrier-protein] synthetase  (n-C18:0) (AACPS6), EC 6.2.1.20
   Acyl carrier protein + ATP + Octadecanoate (n-C18:0) => AMP + Octadecanoyl-ACP (n-C18:0ACP) + Diphosphate  (cytosol)

44. Acyl-[acyl-carrier-protein] synthetase  (n-C12:0) (AACPS7), EC 6.2.1.
   Acyl carrier protein + ATP + Dodecanoate (n-C12:0) => AMP + Dodecanoyl-ACP (n-C12:0ACP) + Diphosphate  (cytosol)

45. Acyl-[acyl-carrier-protein] synthetase  (n-C10:0) (AACPS8), EC 6.2.1.20
   Acyl carrier protein + ATP + Decanoate (n-C10:0) => AMP + Decanoyl-ACP (n-C10:0ACP) + Diphosphate  (cytosol)

46. Trans-2-decenoyl-ACP isomerase (T2DECAI)
   Trans-Dec-2-enoyl-[acyl-carrier protein] <=> Cis-dec-3-enoyl-[acyl-carrier protein] (n-C10:1)  (cytosol)
   Genes: WP_045110382.1

47. 3-oxoacyl-[acyl-carrier-protein] synthase (n-C12:1) (3OAS121), EC 2.3.1.41
   Cis-dec-3-enoyl-[acyl-carrier protein] (n-C10:1) + H+ + Malonyl-[acyl-carrier protein] => 3-oxo-cis-dodec-5-enoyl-[acyl-carrier protein] + Acyl carrier protein + CO2  (cytosol)
   Genes: WP_045109818.1 or WP_045109820.1 or WP_045111112.1 or WP_045111513.1

48. 3-oxoacyl-[acyl-carrier-protein] reductase (n-C12:1) (3OAR121), EC 1.1.1.100
   3-oxo-cis-dodec-5-enoyl-[acyl-carrier protein] + H+ + Nicotinamide adenine dinucleotide phosphate - reduced => (R)-3-hydroxy-cis-dodec-5-enoyl-[acyl-carrier protein] + Nicotinamide adenine dinucleotide phosphate  (cytosol)
   Genes: WP_045109720.1 or BT797_RS20150 [WP_045110299_1] or fabG [WP_045110346_1]

49. 3-hydroxyacyl-[acyl-carrier-protein] dehydratase (n-C12:1) (3HAD121), EC 4.2.1.61
   (R)-3-hydroxy-cis-dodec-5-enoyl-[acyl-carrier protein] => H2O + Trans-3-cis-5-dodecenoyl-[acyl-carrier protein]  (cytosol)
   Genes: WP_045110382.1 or fabZ [WP_045111813_1]

50. Enoyl-[acyl-carrier-protein] reductase (NADPH) (n-C12:1) (EAR121y), EC 1.3.1.10
   H+ + Nicotinamide adenine dinucleotide phosphate - reduced + Trans-3-cis-5-dodecenoyl-[acyl-carrier protein] => Cis-dodec-5-enoyl-[acyl-carrier protein] (n-C12:1) + Nicotinamide adenine dinucleotide phosphate  (cytosol)

51. 3-oxoacyl-[acyl-carrier-protein] synthase (n-C14:1) (3OAS141), EC 2.3.1.41
   Cis-dodec-5-enoyl-[acyl-carrier protein] (n-C12:1) + H+ + Malonyl-[acyl-carrier protein] => 3-oxo-cis-myristol-7-eoyl-[acyl-carrier protein] + Acyl carrier protein + CO2  (cytosol)
   Genes: WP_045109818.1 or WP_045109820.1 or WP_045111112.1 or WP_045111513.1

52. 3-oxoacyl-[acyl-carrier-protein] reductase (n-C14:1) (3OAR141), EC 1.1.1.100
   3-oxo-cis-myristol-7-eoyl-[acyl-carrier protein] + H+ + Nicotinamide adenine dinucleotide phosphate - reduced => (R)-3-hydroxy-cis-myristol-7-eoyl-[acyl-carrier protein] + Nicotinamide adenine dinucleotide phosphate  (cytosol)
   Genes: WP_045109720.1 or BT797_RS20150 [WP_045110299_1] or fabG [WP_045110346_1]

53. 3-hydroxyacyl-[acyl-carrier-protein] dehydratase (n-C14:1) (3HAD141), EC 4.2.1.61
   (R)-3-hydroxy-cis-myristol-7-eoyl-[acyl-carrier protein] => H2O + Trans-3-cis-7-myristoleoyl-[acyl-carrier protein]  (cytosol)
   Genes: WP_045110382.1 or fabZ [WP_045111813_1]

54. Enoyl-[acyl-carrier-protein] reductase (NADPH) (n-C14:1) (EAR141y), EC 1.3.1.10
   H+ + Nicotinamide adenine dinucleotide phosphate - reduced + Trans-3-cis-7-myristoleoyl-[acyl-carrier protein] => Nicotinamide adenine dinucleotide phosphate + Cis-tetradec-7-enoyl-[acyl-carrier protein] (n-C14:1)  (cytosol)

55. D-alanine-D-alanine ligase (reversible) (ALAALAr), EC 6.3.2.4
   2 D-Alanine + ATP <=> ADP + D-Alanyl-D-alanine + H+ + Phosphate  (cytosol)
   Genes: BT797_RS12465 [WP_045112115_1]

56. UDP-N-acetylmuramoyl-L-alanyl-D-glutamyl-meso-2,6-diaminopimeloyl-D-alanyl-D-alanine synthetase (UGMDDS), EC 6.3.2.10
   D-Alanyl-D-alanine + ATP + UDP-N-acetylmuramoyl-L-alanyl-D-gamma-glutamyl-meso-2,6-diaminopimelate => ADP + H+ + Phosphate + UDP-N-acetylmuramoyl-L-alanyl-D-glutamyl-meso-2,6-diaminopimeloyl-D-alanyl-D-alanine  (cytosol)
   Genes: WP_045112121.1

57. Phospho-N-acetylmuramoyl-pentapeptide-transferase (meso-2,6-diaminopimelate) (PAPPT3), EC 2.7.8.13
   Undecaprenyl phosphate + UDP-N-acetylmuramoyl-L-alanyl-D-glutamyl-meso-2,6-diaminopimeloyl-D-alanyl-D-alanine => Undecaprenyl-diphospho-N-acetylmuramoyl-L-alanyl-D-glutamyl-meso-2,6-diaminopimeloyl-D-alanyl-D-alanine + UMP  (cytosol)
   Genes: mraY [WP_045112120_1]

58. UDP-N-acetylglucosamine-N-acetylmuramyl-(pentapeptide)pyrophosphoryl-undecaprenol N-acetylglucosamine transferase (UAGPT3), EC 2.4.1.227
   UDP-N-acetyl-D-glucosamine + Undecaprenyl-diphospho-N-acetylmuramoyl-L-alanyl-D-glutamyl-meso-2,6-diaminopimeloyl-D-alanyl-D-alanine => H+ + Undecaprenyl-diphospho-N-acetylmuramoyl-(N-acetylglucosamine)-L-ala-D-glu-meso-2,6-diaminopimeloyl-D-ala-D-ala + UDP  (cytosol)
   Genes: murG [WP_045112117_1]

59. Ethanolamine ammonia-lyase (ETHAAL), EC 4.3.1.7
   Ethanolamine => Acetaldehyde + Ammonium  (cytosol)

60. Fatty-acid-CoA ligase (decanoate transport via vectoral Co-A coupling) (FACOAL100t2pp)
   ATP [cytosol] + Coenzyme A [cytosol] + Decanoate (n-C10:0) [periplasm] + H+ [periplasm] => AMP [cytosol] + Decanoyl-CoA (n-C10:0CoA) [cytosol] + H+ [cytosol] + Diphosphate [cytosol]
   Genes: WP_045109785.1 or fadD [WP_045110468_1] or WP_052678412.1

61. Fatty-acid-CoA thioesterase (decanoate) (FACOAE100), EC 3.1.2.2
   Decanoyl-CoA (n-C10:0CoA) + H2O => Coenzyme A + Decanoate (n-C10:0) + H+  (cytosol)
   Genes: tesB [WP_045109250_1]

62. Fatty-acid-CoA ligase (dodecanoate transport via vectoral Co-A coupling) (FACOAL120t2pp)
   ATP [cytosol] + Coenzyme A [cytosol] + Dodecanoate (n-C12:0) [periplasm] + H+ [periplasm] => AMP [cytosol] + Dodecanoyl-CoA (n-C12:0CoA) [cytosol] + H+ [cytosol] + Diphosphate [cytosol]
   Genes: WP_045109785.1 or fadD [WP_045110468_1] or WP_052678412.1

63. Fatty-acid-CoA thioesterase (dodecanoate) (FACOAE120), EC 3.1.2.2
   Dodecanoyl-CoA (n-C12:0CoA) + H2O => Coenzyme A + Dodecanoate (n-C12:0) + H+  (cytosol)
   Genes: tesB [WP_045109250_1]

64. Fatty-acid-CoA ligase (tetradecanoate transport via vectoral Co-A coupling) (FACOAL140t2pp)
   ATP [cytosol] + Coenzyme A [cytosol] + H+ [periplasm] + Tetradecanoate (n-C14:0) [periplasm] => AMP [cytosol] + H+ [cytosol] + Diphosphate [cytosol] + Tetradecanoyl-CoA (n-C14:0CoA) [cytosol]
   Genes: WP_045109785.1 or fadD [WP_045110468_1] or WP_052678412.1

65. Fatty-acid-CoA thioesterase (tetradecanoate) (FACOAE140), EC 3.1.2.2
   H2O + Tetradecanoyl-CoA (n-C14:0CoA) => Coenzyme A + H+ + Tetradecanoate (n-C14:0)  (cytosol)
   Genes: yciA [WP_045109240_1] or tesB [WP_045109250_1]

66. Fatty-acid-CoA ligase (tetradecenoate transport via vectoral Co-A coupling) (FACOAL141t2pp)
   ATP [cytosol] + Coenzyme A [cytosol] + H+ [periplasm] + Tetradecenoate (n-C14:1) [periplasm] => AMP [cytosol] + H+ [cytosol] + Diphosphate [cytosol] + Tetradecenoyl-CoA (n-C14:1CoA) [cytosol]
   Genes: fadD [WP_045110468_1] or WP_052678412.1

67. Fatty-acid-CoA thioesterase (tetradecenoate) (FACOAE141)
   H2O + Tetradecenoyl-CoA (n-C14:1CoA) => Coenzyme A + H+ + Tetradecenoate (n-C14:1)  (cytosol)
   Genes: tesB [WP_045109250_1]

68. Fatty-acid-CoA ligase (hexadecanoate transport via vectoral Co-A coupling) (FACOAL160t2pp)
   ATP [cytosol] + Coenzyme A [cytosol] + H+ [periplasm] + Hexadecanoate (n-C16:0) [periplasm] => AMP [cytosol] + H+ [cytosol] + Palmitoyl-CoA (n-C16:0CoA) [cytosol] + Diphosphate [cytosol]
   Genes: WP_045109785.1 or fadD [WP_045110468_1] or WP_052678412.1

69. Fatty-acid-CoA thioesterase (hexadecanoate) (FACOAE160), EC 3.1.2.22
   H2O + Palmitoyl-CoA (n-C16:0CoA) => Coenzyme A + H+ + Hexadecanoate (n-C16:0)  (cytosol)
   Genes: yciA [WP_045109240_1] or tesB [WP_045109250_1]

70. Fatty-acid-CoA ligase (hexadecenoate transport via vectoral Co-A coupling) (FACOAL161t2pp)
   ATP [cytosol] + Coenzyme A [cytosol] + H+ [periplasm] + Hexadecenoate (n-C16:1) [periplasm] => AMP [cytosol] + H+ [cytosol] + Hexadecenoyl-CoA (n-C16:1CoA) [cytosol] + Diphosphate [cytosol]
   Genes: fadD [WP_045110468_1] or WP_052678412.1

71. Fatty-acid-CoA thioesterase (hexadecenoate) (FACOAE161)
   H2O + Hexadecenoyl-CoA (n-C16:1CoA) => Coenzyme A + H+ + Hexadecenoate (n-C16:1)  (cytosol)
   Genes: yciA [WP_045109240_1] or tesB [WP_045109250_1]

72. Fatty-acid-CoA ligase (octadecanoate transport via vectoral Co-A coupling) (FACOAL180t2pp)
   ATP [cytosol] + Coenzyme A [cytosol] + H+ [periplasm] + Octadecanoate (n-C18:0) [periplasm] => AMP [cytosol] + H+ [cytosol] + Diphosphate [cytosol] + Stearoyl-CoA (n-C18:0CoA) [cytosol]
   Genes: fadD [WP_045110468_1] or WP_052678412.1

73. Fatty-acid-CoA thioesterase (octadecanoate) (FACOAE180), EC 3.1.2.2
   H2O + Stearoyl-CoA (n-C18:0CoA) => Coenzyme A + H+ + Octadecanoate (n-C18:0)  (cytosol)
   Genes: tesB [WP_045109250_1]

74. Fatty-acid-CoA ligase (octadecenoate transport via vectoral Co-A coupling) (FACOAL181t2pp)
   ATP [cytosol] + Coenzyme A [cytosol] + H+ [periplasm] + Octadecenoate (n-C18:1) [periplasm] => AMP [cytosol] + H+ [cytosol] + Octadecenoyl-CoA (n-C18:1CoA) [cytosol] + Diphosphate [cytosol]
   Genes: fadD [WP_045110468_1] or WP_052678412.1

75. Fatty-acid-CoA thioesterase (octadecenoate) (FACOAE181)
   H2O + Octadecenoyl-CoA (n-C18:1CoA) => Coenzyme A + H+ + Octadecenoate (n-C18:1)  (cytosol)
   Genes: tesB [WP_045109250_1]

76. Fatty-acid-CoA ligase (hexanoate transport via vectoral Co-A coupling) (FACOAL60t2pp)
   ATP [cytosol] + Coenzyme A [cytosol] + H+ [periplasm] + Hexanoate (n-C6:0) [periplasm] => AMP [cytosol] + H+ [cytosol] + Hexanoyl-CoA (n-C6:0CoA) [cytosol] + Diphosphate [cytosol]
   Genes: WP_045109785.1 or fadD [WP_045110468_1] or WP_052678412.1

77. Fatty-acid-CoA thioesterase (hexanoate) (FACOAE60)
   H2O + Hexanoyl-CoA (n-C6:0CoA) => Coenzyme A + H+ + Hexanoate (n-C6:0)  (cytosol)
   Genes: tesB [WP_045109250_1]

78. Fatty-acid-CoA ligase (octanoate transport via vectoral Co-A coupling) (FACOAL80t2pp)
   ATP [cytosol] + Coenzyme A [cytosol] + H+ [periplasm] + Octanoate (n-C8:0) [periplasm] => AMP [cytosol] + H+ [cytosol] + Octanoyl-CoA (n-C8:0CoA) [cytosol] + Diphosphate [cytosol]
   Genes: WP_045109785.1 or fadD [WP_045110468_1] or WP_052678412.1

79. Fatty-acid-CoA thioesterase (octanoate) (FACOAE80)
   H2O + Octanoyl-CoA (n-C8:0CoA) => Coenzyme A + H+ + Octanoate (n-C8:0)  (cytosol)
   Genes: tesB [WP_045109250_1]

80. Glucosamine-1-phosphate N-acetyltransferase (G1PACT), EC 2.3.1.157
   Acetyl-CoA + D-Glucosamine 1-phosphate => N-Acetyl-D-glucosamine 1-phosphate + Coenzyme A + H+  (cytosol)
   Genes: WP_045108516.1

81. UDP-N-acetylglucosamine diphosphorylase (UAGDP), EC 2.7.7.23
   N-Acetyl-D-glucosamine 1-phosphate + H+ + UTP => Diphosphate + UDP-N-acetyl-D-glucosamine  (cytosol)
   Genes: WP_045108516.1

82. UDP-N-acetylglucosamine 1-carboxyvinyltransferase (UAGCVT), EC 2.5.1.7
   Phosphoenolpyruvate + UDP-N-acetyl-D-glucosamine => Phosphate + UDP-N-acetyl-3-O-(1-carboxyvinyl)-D-glucosamine  (cytosol)
   Genes: murA [WP_045112142_1]

83. UDP-N-acetylenolpyruvoylglucosamine reductase (UAPGR), EC 1.3.1.98
   H+ + Nicotinamide adenine dinucleotide phosphate - reduced + UDP-N-acetyl-3-O-(1-carboxyvinyl)-D-glucosamine => Nicotinamide adenine dinucleotide phosphate + UDP-N-acetylmuramate  (cytosol)
   Genes: WP_045112355.1

84. UDP-N-acetylmuramoyl-L-alanine synthetase (UAMAS), EC 6.3.2.8
   L-Alanine + ATP + UDP-N-acetylmuramate => ADP + H+ + Phosphate + UDP-N-acetylmuramoyl-L-alanine  (cytosol)
   Genes: WP_045112116.1

85. UDP-N-acetylmuramoyl-L-alanyl-D-glutamate synthetase (UAMAGS), EC 6.3.2.9
   ATP + D-Glutamate + UDP-N-acetylmuramoyl-L-alanine => ADP + H+ + Phosphate + UDP-N-acetylmuramoyl-L-alanyl-D-glutamate  (cytosol)
   Genes: murD [WP_045112119_1]

86. UDP-N-acetylmuramoyl-L-alanyl-D-glutamyl-meso-2,6-diaminopimelate synthetase (UAAGDS), EC 6.3.2.13
   Meso-2,6-Diaminoheptanedioate + ATP + UDP-N-acetylmuramoyl-L-alanyl-D-glutamate => ADP + H+ + Phosphate + UDP-N-acetylmuramoyl-L-alanyl-D-gamma-glutamyl-meso-2,6-diaminopimelate  (cytosol)
   Genes: murE [WP_045112122_1]

87. Glucose-1-phosphate thymidylyltransferase (G1PTT), EC 2.7.7.24
   DTTP + D-Glucose 1-phosphate + H+ => DTDPglucose + Diphosphate  (cytosol)
   Genes: rfbA [WP_045110822_1]

88. DTDPglucose 4,6-dehydratase (TDPGDH), EC 4.2.1.46
   DTDPglucose => DTDP-4-dehydro-6-deoxy-D-glucose + H2O  (cytosol)
   Genes: BT797_RS18605 [WP_045110581_1] or rfbB [WP_045110823_1] or WP_045111739.1

89. DTDP-4-dehydrorhamnose 3,5-epimerase (TDPDRE), EC 5.1.3.13
   DTDP-4-dehydro-6-deoxy-D-glucose => DTDP-4-dehydro-6-deoxy-L-mannose  (cytosol)
   Genes: rfbC [WP_045110821_1]

90. DTDP-4-dehydrorhamnose reductase (TDPDRR), EC 1.1.1.133
   DTDP-4-dehydro-6-deoxy-L-mannose + H+ + Nicotinamide adenine dinucleotide phosphate - reduced => DTDP-L-rhamnose + Nicotinamide adenine dinucleotide phosphate  (cytosol)
   Genes: WP_045110820.1

91. UTP-glucose-1-phosphate uridylyltransferase (irreversible) (GALUi), EC 2.7.7.9
   D-Glucose 1-phosphate + H+ + UTP => Diphosphate + UDPglucose  (cytosol)
   Genes: WP_065826308.1

92. UDPglucose 6-dehydrogenase (UDPGD), EC 1.1.1.22
   H2O + 2 Nicotinamide adenine dinucleotide + UDPglucose => 3 H+ + 2 Nicotinamide adenine dinucleotide - reduced + UDP-D-glucuronate  (cytosol)
   Genes: WP_045112669.1

93. Glutamine-fructose-6-phosphate transaminase (GF6PTA), EC 2.6.1.16
   D-Fructose 6-phosphate + L-Glutamine => D-Glucosamine 6-phosphate + L-Glutamate  (cytosol)
   Genes: WP_045111218.1

94. Phosphoglucosamine mutase (PGAMT), EC 5.4.2.10
   D-Glucosamine 1-phosphate <=> D-Glucosamine 6-phosphate  (cytosol)
   Genes: WP_045110440.1 or glmM [WP_045111677_1]

95. Glutamate racemase (GLUR), EC 5.1.1.3
   D-Glutamate <=> L-Glutamate  (cytosol)
   Genes: murI [WP_045108762_1]

96. Myo-inositol 1-phosphatase (MI1PP), EC 3.1.3.25
   H2O + 1D-myo-Inositol 1-phosphate => Myo-Inositol + Phosphate  (cytosol)
   Genes: suhB [WP_045109119_1]

97. Phospholipase A (phosphatidylglycerol) (PLIPA1)
   H2O + 0.02 Phosphatidylglycerol (Ecoli) => H+ + 0.36 Hexadecanoate (n-C16:0) + 0.07 Hexadecenoate (n-C16:1) + 0.5 Octadecenoate (n-C18:1) + 0.02 Tetradecanoate (n-C14:0) + 0.05 Tetradecenoate (n-C14:1) + 0.02 Acyl-glycerophosphoglycerol (E.coli)  (cytosol)
   Genes: WP_045112444.1

98. Lysophospholipase L (acyl-glycerophosphoglycerol) (LPLIPA1)
   H2O + 0.02 Acyl-glycerophosphoglycerol (E.coli) => Glycerophosphoglycerol + H+ + 0.36 Hexadecanoate (n-C16:0) + 0.07 Hexadecenoate (n-C16:1) + 0.5 Octadecenoate (n-C18:1) + 0.02 Tetradecanoate (n-C14:0) + 0.05 Tetradecenoate (n-C14:1)  (cytosol)
   Genes: BT797_RS13155 [WP_045112237_1]

99. Phosphlipase A (phosphatidylethanolamine) (PLIPA2)
   H2O + 0.02 Phosphatidylethanolamine (ecoli) => H+ + 0.36 Hexadecanoate (n-C16:0) + 0.07 Hexadecenoate (n-C16:1) + 0.5 Octadecenoate (n-C18:1) + 0.02 Tetradecanoate (n-C14:0) + 0.05 Tetradecenoate (n-C14:1) + 0.02 Acyl-glycerophosphoethanolamine (E.coli)  (cytosol)
   Genes: WP_045112444.1

100. Lysophospholipase L (acyl-glycerophosphoethanolamine) (LPLIPA2)
   H2O + 0.02 Acyl-glycerophosphoethanolamine (E.coli) => Sn-Glycero-3-phosphoethanolamine + H+ + 0.36 Hexadecanoate (n-C16:0) + 0.07 Hexadecenoate (n-C16:1) + 0.5 Octadecenoate (n-C18:1) + 0.02 Tetradecanoate (n-C14:0) + 0.05 Tetradecenoate (n-C14:1)  (cytosol)
   Genes: BT797_RS13155 [WP_045112237_1]

101. Undecaprenyl-diphosphatase (UDCPDP)
   H2O + Undecaprenyl diphosphate => H+ + Phosphate + Undecaprenyl phosphate  (cytosol)
   Genes: BT797_RS01095 [WP_045108950_1] or WP_045109652.1

102. Undecaprenyl-diphosphatase (periplasm) (UDCPDPex)
   H2O + Undecaprenyl diphosphate => H+ + Phosphate + Undecaprenyl phosphate  (extracellular space)
   Genes: BT797_RS01095 [WP_045108950_1]

103. GDP-mannose phyrophosphatase (GDPMNP), EC 3.6.1.21
   GDP-D-mannose + H2O => GMP + 2 H+ + D-Mannose 1-phosphate  (cytosol)

104. Mannose-1-phosphate guanylyltransferase (GDP) (MAN1PT2), EC 2.7.7.22
   GDP + H+ + D-Mannose 1-phosphate => GDP-D-mannose + Phosphate  (cytosol)
   Genes: WP_045112672.1